Pathway: Teichoic acid biosynthesis - Streptomyces drozdowiczii
KEGG pathway sdrz00552
Organism: Streptomyces drozdowiczii (Prokaryotes > Bacteria > Actinomycetota > Streptomyces)
Projected from a reference pathway through KEGG orthologs, so not all of it need apply to this organism.
Class: Metabolism > Glycan biosynthesis and metabolism

[Reactions]
* di-trans,poly-cis-Undecaprenyl diphosphate => di-trans,poly-cis-Undecaprenyl phosphate. di-trans,poly-cis-Undecaprenyl diphosphate + H2O <=> di-trans,poly-cis-Undecaprenyl phosphate + Orthophosphate (R05627, EC 3.6.1.27). Catalysed by undecaprenyl-diphosphatase: NEH16_27495.
* UDP-N-acetyl-D-glucosamine + di-trans,poly-cis-Undecaprenyl phosphate => N-Acetyl-alpha-D-glucosaminyl-diphospho-ditrans,octacis-undecaprenol. UDP-N-acetyl-D-glucosamine + di-trans,poly-cis-Undecaprenyl phosphate <=> N-Acetyl-alpha-D-glucosaminyl-diphospho-ditrans,octacis-undecaprenol + UMP (R12859, EC 2.7.8.33). Catalysed by UDP-GlcNAc:undecaprenyl-phosphate/decaprenyl-phosphate GlcNAc-1-phosphate transferase: NEH16_09640.
* CDP-glycerol + 4-O-[(2R)-1-Glycerophospho]-N-acetyl-beta-D-mannosaminyl-(1->4)-N-acetyl-alpha-D-glucosaminyl-diphospho-ditrans,octacis-undecaprenol => PolyGroP-WTA. n CDP-glycerol + 4-O-[(2R)-1-Glycerophospho]-N-acetyl-beta-D-mannosaminyl-(1->4)-N-acetyl-alpha-D-glucosaminyl-diphospho-ditrans,octacis-undecaprenol <=> n CMP + PolyGroP-WTA (R12861, EC 2.7.8.12). Catalysed by CDP-glycerol glycerophosphotransferase: NEH16_19705.
